A KEGG organism pathway
Organism: Bordetella petrii (Prokaryotes > Bacteria > Betaproteobacteria > Bordetella)
Projected from a reference pathway through KEGG orthologs, so not all of it need apply to this organism.

Reaction sequence 1
1. L-Tyrosine <=> 3-(4-Hydroxyphenyl)pyruvate. L-Tyrosine + 2-Oxoglutarate <=> 3-(4-Hydroxyphenyl)pyruvate + L-Glutamate (R00734, EC 2.6.1.1, 2.6.1.57, 2.6.1.9). Catalysed by aspartate aminotransferase: Bpet3801, aspC (Bpet4447); histidinol-phosphate aminotransferase: hisC1 (Bpet0137), hisC2 (Bpet1886), hisC3 (Bpet2024); aromatic-amino-acid transaminase: tyrB (Bpet2781).
2. 3-(4-Hydroxyphenyl)pyruvate => Homogentisate. 3-(4-Hydroxyphenyl)pyruvate + Oxygen <=> Homogentisate + CO2 (R02521, EC 1.13.11.27). Catalysed by 4-hydroxyphenylpyruvate dioxygenase: bllY (Bpet0681).
3. Homogentisate => 4-Maleylacetoacetate. Homogentisate + Oxygen <=> 4-Maleylacetoacetate (R02519, EC 1.13.11.5). Catalysed by homogentisate 1,2-dioxygenase: hmgA (Bpet4016).
4. 4-Maleylacetoacetate <=> 4-Fumarylacetoacetate (R03181, EC 5.2.1.2). Catalysed by maleylacetoacetate isomerase: Bpet0513, Bpet3146.
5. 4-Fumarylacetoacetate => Acetoacetate + Fumarate. Acetoacetate + Fumarate <=> 4-Fumarylacetoacetate + H2O (R01364, EC 3.7.1.2). Catalysed by fumarylacetoacetase: fahA (Bpet4017).

Further reactions
Tyramine => 4-Hydroxyphenylacetaldehyde. Tyramine + H2O + Oxygen <=> 4-Hydroxyphenylacetaldehyde + Ammonia + Hydrogen peroxide (R02382, EC 1.4.3.4). Catalysed by monoamine oxidase: Bpet4206.
2,5-Dihydroxybenzoate => Maleylpyruvate. 2,5-Dihydroxybenzoate + Oxygen <=> Maleylpyruvate (R02656, EC 1.13.11.4). Catalysed by gentisate 1,2-dioxygenase: Bpet0517, Bpet1430.
3-Fumarylpyruvate => Pyruvate + Fumarate. 3-Fumarylpyruvate + H2O <=> Fumarate + Pyruvate (R01085, EC 3.7.1.20). Catalysed by fumarylpyruvate hydrolase: Bpet0516, Bpet2070.
4-Hydroxyphenylacetaldehyde => 4-Hydroxyphenylethanol. 4-Hydroxyphenylethanol + NAD+ <=> 4-Hydroxyphenylacetaldehyde + NADH + H+ (R04304, EC 1.1.1.90). Catalysed by aryl-alcohol dehydrogenase: areB (Bpet1387).
2-Hydroxyhepta-2,4-dienedioate => 2,4-Dihydroxyhept-2-enedioate. 2-Hydroxyhepta-2,4-dienedioate + H2O <=> 2,4-Dihydroxyhept-2-enedioate (R06897, EC 4.2.1.-). Catalysed by 2-oxo-hept-3-ene-1,7-dioate hydratase: hpaH (Bpet2634).
2,4-Dihydroxyhept-2-enedioate => Succinate semialdehyde. Succinate semialdehyde + Pyruvate <=> 2,4-Dihydroxyhept-2-enedioate (R01647, EC 4.1.2.52). Catalysed by 4-hydroxy-2-oxoheptanedioate aldolase: Bpet2635.
Succinate semialdehyde => Succinate. Succinate semialdehyde + NAD+ + H2O <=> Succinate + NADH + H+ (R00713, EC 1.2.1.16). Catalysed by succinate-semialdehyde dehydrogenase / glutarate-semialdehyde dehydrogenase: gabD1 (Bpet0472), Bpet2435, gabD2 (Bpet3404), Bpet4942.
Succinate semialdehyde => Succinate. Succinate semialdehyde + NADP+ + H2O <=> Succinate + NADPH + H+ (R00714, EC 1.2.1.16, 1.2.1.79). Catalysed by succinate-semialdehyde dehydrogenase / glutarate-semialdehyde dehydrogenase: gabD1, Bpet2435, gabD2, Bpet4942.
2-Oxohept-3-enedioate => 2,4-Dihydroxyhept-2-enedioate. 2-Oxohept-3-enedioate + H2O <=> 2,4-Dihydroxyhept-2-enedioate (R04132, EC 4.2.1.-). Catalysed by 2-oxo-hept-3-ene-1,7-dioate hydratase: hpaH.
Dopamine => 3,4-Dihydroxyphenylacetaldehyde. Dopamine + H2O + Oxygen <=> 3,4-Dihydroxyphenylacetaldehyde + Ammonia + Hydrogen peroxide (R04300, EC 1.4.3.4). Catalysed by monoamine oxidase: Bpet4206.
3-Methoxytyramine => 3-Methoxy-4-hydroxyphenylacetaldehyde. 3-Methoxytyramine + H2O + Oxygen <=> 3-Methoxy-4-hydroxyphenylacetaldehyde + Hydrogen peroxide + Ammonia (R04890, EC 1.4.3.4). Catalysed by monoamine oxidase: Bpet4206.
L-Noradrenaline => 3,4-Dihydroxymandelaldehyde. L-Noradrenaline + H2O + Oxygen <=> 3,4-Dihydroxymandelaldehyde + Ammonia + Hydrogen peroxide (R02532, EC 1.4.3.4). Catalysed by monoamine oxidase: Bpet4206.
L-Normetanephrine => 3-Methoxy-4-hydroxyphenylglycolaldehyde. L-Normetanephrine + H2O + Oxygen <=> 3-Methoxy-4-hydroxyphenylglycolaldehyde + Ammonia + Hydrogen peroxide (R04893, EC 1.4.3.4). Catalysed by monoamine oxidase: Bpet4206.
L-Adrenaline => 3,4-Dihydroxymandelaldehyde. L-Adrenaline + H2O + Oxygen <=> 3,4-Dihydroxymandelaldehyde + Methylamine + Hydrogen peroxide (R02919, EC 1.4.3.4). Catalysed by monoamine oxidase: Bpet4206.
L-Metanephrine => 3-Methoxy-4-hydroxyphenylglycolaldehyde. L-Metanephrine + H2O + Oxygen <=> 3-Methoxy-4-hydroxyphenylglycolaldehyde + Hydrogen peroxide + Methylamine (R04894, EC 1.4.3.4). Catalysed by monoamine oxidase: Bpet4206.
3,4-Dihydroxyphenylethyleneglycol <=> 3,4-Dihydroxymandelaldehyde. 3,4-Dihydroxyphenylethyleneglycol + NAD+ <=> 3,4-Dihydroxymandelaldehyde + NADH + H+ (R04880, EC 1.1.1.1). Catalysed by S-(hydroxymethyl)glutathione dehydrogenase / alcohol dehydrogenase: Bpet0155.

Name of this pathway: Tyrosine metabolism - Bordetella petrii
KEGG pathway bpt00350
Class: Metabolism > Amino acid metabolism

Modules complete in this genome
Tyrosine degradation, tyrosine => homogentisate (M00044)
